Chloroalkane and chloroalkene degradation - Mannheimia glucosida
KEGG pathway mglu00625
Organism: Mannheimia glucosida (Prokaryotes > Bacteria > other Gammaproteobacteria > Mannheimia)
The steps and any description are KEGG's general ones. This genome's genes are matched to them by orthology.
Only part of this genome's gene assignments is listed here.
Class: Metabolism > Xenobiotics biodegradation and metabolism

Reactions:
- trans-3-Chloro-2-propene-1-ol => trans-3-Chloroallyl aldehyde. trans-3-Chloro-2-propene-1-ol + NAD+ <=> trans-3-Chloroallyl aldehyde + NADH + H+ (R05233, EC 1.1.1.1). Catalysed by acetaldehyde dehydrogenase / alcohol dehydrogenase: adhE (ACJ7Z2_09975).
- cis-3-Chloro-2-propene-1-ol => cis-3-Chloroallyl aldehyde. cis-3-Chloro-2-propene-1-ol + NAD+ <=> cis-3-Chloroallyl aldehyde + NADH + H+ (R05234, EC 1.1.1.1). Catalysed by acetaldehyde dehydrogenase / alcohol dehydrogenase: adhE.
